MapMan bin: Protein homeostasis > proteolysis > serine-type peptidase activities > S9-class plastidial glutamyl peptidase (CGEP)
Species: Erigeron canadensis
Database: MapMan bin assignment (PLAZA 5.0)
Identifier: 19.4.2.10
Parent bin: Protein homeostasis > proteolysis > serine-type peptidase activities

Genes assigned to this bin (3):
- ECA232G0051
- ECA232G2110
- ECA236G4246
